Vesicle trafficking > endomembrane trafficking > trans-Golgi-network (TGN) trafficking > ECHIDNA protein
Arabidopsis thaliana, MapMan bin assignment (Mercator4 X4, Ensembl Plants 39)

Identifier: 22.6.6.1
Parent bin: Vesicle trafficking > endomembrane trafficking > trans-Golgi-network (TGN) trafficking

Genes assigned to this bin (1):
- AT1G09330 (golgi apparatus membrane protein-like protein ECHIDNA protein)
